Carbohydrates and related molecules in Streptomyces nodosus ATCC 14899
Subsystem of EMBL GEMs Streptomyces nodosus ATCC 14899, a genome-scale metabolic model of Streptomyces nodosus ATCC 14899. It holds 12 reactions and 9 genes.
The model file names no subsystems; reactions are grouped by the subsystem or pathway that their identifiers have in BiGG, VMH, KEGG or MetaCyc, so a group may be only a fragment of its pathway.

1. Alpha amylase (AAMYL_1), EC 3.2.1.1
   Starch -> Dextrin  (extracellular space)
   Genes: CP978_RS30900

2. Aldehyde dehydrogenase  propanal  NAD (ALDD3)
   H2O + Nicotinamide adenine dinucleotide + Propanal -> 2 H+ + Nicotinamide adenine dinucleotide - reduced + Propionate (n-C3:0)  (cytosol)
   Genes: CP978_RS18855 or CP978_RS21120

3. Aldehyde dehydrogenase  aminoacetaldehyde  NAD (ALDD31_1)
   H2O + Nicotinamide adenine dinucleotide + Aminoacetaldehyde -> Glycine + H+ + Nicotinamide adenine dinucleotide - reduced  (cytosol)
   Genes: CP978_RS18855 or CP978_RS21120

4. Aldehyde dehydrogenase  hexanal  NAD (ALDD6), EC 1.2.1.3, 1.2.1.36, 1.2.1.48
   H2O + Nicotinamide adenine dinucleotide + Hexanal -> 2 H+ + Hexanoate (n-C6:0) + Nicotinamide adenine dinucleotide - reduced  (cytosol)
   Genes: CP978_RS18855 or CP978_RS21120

5. Arabinose reductase (ARABRr), EC 1.1.1.2, 1.1.1.21
   L-Arabinose + H+ + Nicotinamide adenine dinucleotide phosphate - reduced <-> Nicotinamide adenine dinucleotide phosphate + L Arabinitol  (cytosol)
   Genes: CP978_RS27455

6. FORAMD, EC 3.5.1.49
   H2O + Formamide -> Formate + Ammonium  (cytosol)
   Genes: CP978_RS32955

7. Glucarate dehydratase (GLCRD_1), EC 4.2.1.40
   D-Glucarate -> H2O + 5 Dehydro 4 deoxy D glucarate  (cytosol)
   Genes: CP978_RS11905

8. 5 dehydro 4 deoxyglucarate aldolase (GLCRAL_1), EC 4.1.2.20
   5 Dehydro 4 deoxy D glucarate -> Pyruvate + 2 Hydroxy 3 oxopropanoate  (cytosol)

9. 2 hydroxy 3 oxopropionate reductase  NAD (HOXPRx), EC 1.1.1, 1.1.1.60
   (R)-Glycerate + Nicotinamide adenine dinucleotide <-> H+ + Nicotinamide adenine dinucleotide - reduced + 2 Hydroxy 3 oxopropanoate  (cytosol)
   Genes: CP978_RS00960

10. Inositol catabolic reactions  lumped (INSCR)
   ATP + 2-Inosose -> ADP + Dihydroxyacetone phosphate + 2 H+ + Malonate semialdehyde  (cytosol)

11. B phosphoglucomutase (PGMT_B), EC 5.4.2.6
   Beta D glucose 6 phosphate <-> Beta D Glucose 1 phosphate  (cytosol)

12. Salicin 6 phosphate glucohydrolase (S6PG), EC 3.2.1.86
   H2O + Salicin 6-phosphate -> D-Glucose 6-phosphate + 2 Hydroxymethyl phenol  (cytosol)
   Genes: CP978_RS12505 or CP978_RS11870

Genes: CP978_RS30900, CP978_RS18855, CP978_RS21120, CP978_RS27455, CP978_RS32955, CP978_RS11905, CP978_RS00960, CP978_RS12505, CP978_RS11870